# Arachidonic acid metabolism - Micromonas commoda
KEGG pathway mis00590
Organism: Micromonas commoda (Eukaryotes > Plants > Green algae > Mamiellophyceae)
The steps and any description are KEGG's general ones. This genome's genes are matched to them by orthology.
Class: Metabolism > Lipid metabolism

## Reactions
  Phosphatidylcholine <=> Arachidonate. Phosphatidylcholine + H2O <=> 1-Acyl-sn-glycero-3-phosphocholine + Arachidonate (R01317, EC 3.1.1.4). Catalysed by secretory phospholipase A2: MICPUN_58623; TAG lipase / steryl ester hydrolase / phospholipase A2 / LPA acyltransferase: MICPUN_75538.
  Prostaglandin H2 <=> Prostaglandin E2 (R02265, EC 5.3.99.3). Catalysed by microsomal prostaglandin-E synthase 2: MICPUN_88190.
  Prostaglandin H2 <=> Prostaglandin D2 (R02266, EC 5.3.99.2). Catalysed by prostaglandin-H2 D-isomerase / glutathione transferase: MICPUN_59720, MICPUN_81517, MICPUN_85553.
  Leukotriene A4 => Leukotriene B4. Leukotriene A4 + H2O <=> Leukotriene B4 (R03057, EC 3.3.2.6). Catalysed by leukotriene-A4 hydrolase: MICPUN_96766.
  Leukotriene C4 => Leukotriene D4. Leukotriene C4 + H2O <=> Leukotriene D4 + L-Glutamate (R09875, EC 3.4.19.14). Catalysed by gamma-glutamyltranspeptidase / glutathione hydrolase / leukotriene-C4 hydrolase: MICPUN_67015.
